Organism: Clavibacter michiganensis sub sepedonicus ATCC 33113, genome GCF_000069225.1 (Actinomycetota); 21 of 26 orthologous groups of one pathway present.

- AlaS, Alanyl-tRNA synthetase (COG0013; EC 6.1.1.7): CMS_RS03675 (WP_012298158.1, 885 aa)
- AsnS, Aspartyl/asparaginyl-tRNA synthetase (COG0017; EC 6.1.1.22): CMS_RS12645 (WP_041465056.1, 436 aa)
- ArgS, Arginyl-tRNA synthetase (COG0018; EC 6.1.1.19): CMS_RS07305 (WP_012298852.1, 554 aa)
- CysS, Cysteinyl-tRNA synthetase (COG0215; EC 6.1.1.16): CMS_RS08305 (WP_041464545.1, 429 aa), CMS_RS13530 (WP_012299986.1, 484 aa)
- GatA, Asp-tRNAAsn/Glu-tRNAGln amidotransferase A subunit or related amidase (COG0154; EC 6.3.5.7): CMS_RS01970 (WP_012297855.1, 626 aa), CMS_RS05260 (WP_012298455.1, 516 aa), CMS_RS07170 (WP_041464507.1, 475 aa), CMS_RS11685 (WP_012299646.1, 593 aa)
- GatB, Asp-tRNAAsn/Glu-tRNAGln amidotransferase B subunit (COG0064): CMS_RS05265 (WP_012298456.1, 500 aa)
- GatC, Asp-tRNAAsn/Glu-tRNAGln amidotransferase C subunit (COG0721): CMS_RS05255 (WP_223842769.1, 96 aa)
- GRS1, Glycyl-tRNA synthetase (COG0423; EC 6.1.1.14): CMS_RS08515 (WP_012299069.1, 461 aa)
- HisS, Histidyl-tRNA synthetase (COG0124; EC 6.1.1.21): CMS_RS12110 (WP_012299726.1, 435 aa)
- IleS, Isoleucyl-tRNA synthetase (COG0060; EC 6.1.1.5): CMS_RS09045 (WP_012299168.1, 1101 aa)
- LeuS, Leucyl-tRNA synthetase (COG0495; EC 6.1.1.4): CMS_RS08710 (WP_012299105.1, 852 aa)
- LysU, Lysyl-tRNA synthetase (class II) (COG1190; EC 6.1.1.6): CMS_RS00560 (WP_012297593.1, 513 aa)
- MetG, Methionyl-tRNA synthetase (COG0143; EC 6.1.1.10): CMS_RS11100 (WP_012299540.1, 395 aa), CMS_RS11410 (WP_041464650.1, 525 aa)
- PheS, Phenylalanyl-tRNA synthetase alpha subunit (COG0016; EC 6.1.1.20): CMS_RS06080 (WP_012298623.1, 345 aa)
- PheT, Phenylalanyl-tRNA synthetase beta subunit (COG0072; EC 6.1.1.20): CMS_RS06085 (WP_012298624.1, 847 aa)
- ProS, Prolyl-tRNA synthetase (COG0442; EC 6.1.1.15): CMS_RS09160 (WP_012299189.1, 590 aa)
- SerS, Seryl-tRNA synthetase (COG0172; EC 6.1.1.11): CMS_RS02115 (WP_012297883.1, 426 aa)
- TrpS, Tryptophanyl-tRNA synthetase (COG0180; EC 6.1.1.2): CMS_RS14170 (WP_012300100.1, 337 aa)
- TyrS, Tyrosyl-tRNA synthetase (COG0162; EC 6.1.1.1): CMS_RS06140 (WP_174270078.1, 434 aa)
- ThrS, Threonyl-tRNA synthetase (COG0441; EC 6.1.1.3): CMS_RS03580 (WP_012298140.1, 684 aa)
- ValS, Valyl-tRNA synthetase (COG0525; EC 6.1.1.9): CMS_RS07475 (WP_012298881.1, 881 aa)
Not found in this genome: AspS (COG0173), GlyS (COG0751), GlyQ (COG0752), LysS (COG1384), SepRS (COG2024)

Pathway or system: Aminoacyl-tRNA synthetases.
